EMBL GEMs Pseudothermotoga lettingae TMO: Histidine metabolism
Organism: Pseudothermotoga lettingae TMO
4 reactions and 4 genes.
The model file names no subsystems; reactions are grouped by the subsystem or pathway that their identifiers have in BiGG, VMH, KEGG or MetaCyc, so a group may be only a fragment of its pathway.

1. Histidase r, EC 4.3.1.3
   L-Histidine → Ammonium + Urocanate  (cytosol)
   Genes: WP_041428391.1

2. Urocanase, EC 4.2.1.49
   H2O + Urocanate → 4-Imidazolone-5-propanoate  (cytosol)
   Genes: WP_028843248.1

3. Imidazolonepropionase, EC 3.5.2.7
   H2O + 4-Imidazolone-5-propanoate → H+ + N-Formimidoyl-L-glutamate  (cytosol)
   Genes: WP_012003317.1

4. Phosphoribosylpyrophosphate synthetase, EC 2.7.6.1
   ATP + Alpha-D-Ribose 5-phosphate ⇌ AMP + H+ + 5-Phospho-alpha-D-ribose 1-diphosphate  (cytosol)
   Genes: WP_012002500.1

Genes: WP_041428391.1, WP_012003317.1, WP_012002500.1, WP_028843248.1